Organism: Kribbella rubisoli. Proteins placed by automatic annotation (unreviewed entries).

Sub-pathway: 7,8-dihydroneopterin triphosphate from GTP
Step 1 of 1: GTP cyclohydrolase I (EC 3.5.4.16). Genes: folE (EV645_5573, A0A4Q7WPW2), folE (EV645_2127, A0A4Q7X9T1)
  GTP + H2O = 7,8-dihydroneopterin 3'-triphosphate + formate + H(+) [RHEA:17473]

Pathway: 7,8-dihydroneopterin triphosphate biosynthesis (cofactor biosynthesis) in Kribbella rubisoli.
